Pathway: Oxidative phosphorylation - Patiria miniata (bat star)
KEGG pathway pmin00190
Organism: Patiria miniata (bat star) (Eukaryotes > Animals > other Deuterostomes > Echinoderms)
The steps and any description are KEGG's general ones. This genome's genes are matched to them by orthology.
Only part of this genome's gene assignments is listed here.
Class: Metabolism > Energy metabolism

## Reactions
* Ubiquinone + NADH + H+ => Ubiquinol + NAD+. Ubiquinone + NADH + H+ + 4 H+ <=> Ubiquinol + NAD+ + 4 H+ (R11945, EC 7.1.1.2). Catalysed by NADH dehydrogenase (ubiquinone) Fe-S protein 8: ndufs8 (119730551); NADH dehydrogenase (ubiquinone) flavoprotein 1: ndufv1 (119724675).

## Other genes on the map
* atp5pb (119722763): F-type H+-transporting ATPase subunit b [K02127]
* atp5f1a (119745992): F-type H+-transporting ATPase subunit alpha [K02132]
* atp5f1c (119742095): F-type H+-transporting ATPase subunit gamma [K02136]
* atp5pd (119734437): F-type H+-transporting ATPase subunit d [K02138]
* atp6v1h (119724496): V-type H+-transporting ATPase subunit H [K02144]
* atp6v0d1 (119739499): V-type H+-transporting ATPase subunit d [K02146]
* 119739657: V-type H+-transporting ATPase subunit B [K02147]
* atp6v1d (119745629): V-type H+-transporting ATPase subunit D [K02149]
* 119722685: V-type H+-transporting ATPase subunit E [K02150]
* atp6v1f (119729746): V-type H+-transporting ATPase subunit F [K02151]
* 119740025: V-type H+-transporting ATPase subunit e [K02153]
* 119721410: cytochrome c oxidase subunit 6c [K02268]
* 119723092: V-type H+-transporting ATPase 21kDa proteolipid subunit [K03661]
* ndufa8 (119720476): NADH dehydrogenase (ubiquinone) 1 alpha subcomplex subunit 8 [K03952]
* 119722724: NADH dehydrogenase (ubiquinone) 1 beta subcomplex subunit 3 [K03959]
* ndufb5 (119732228): NADH dehydrogenase (ubiquinone) 1 beta subcomplex subunit 5 [K03961]
* ndufb8 (119741034): NADH dehydrogenase (ubiquinone) 1 beta subcomplex subunit 8 [K03964]
* ndufa13 (119741832): NADH dehydrogenase (ubiquinone) 1 alpha subcomplex subunit 13 [K11353]
